L-ascorbate biosynthesis via UDP-alpha-D-glucuronate pathway in Enhydra lutris kenyoni

Class: Cofactor biosynthesis. Proteins placed by automatic annotation (unreviewed entries).

Sub-pathway: L-ascorbate from UDP-alpha-D-glucuronate
Step 4 of 4: L-gulonolactone oxidase (EC 1.1.3.8). Genes: LOC111155991 (A0A2Y9KFC1)
  L-gulono-1,4-lactone + O2 = L-ascorbate + H2O2 + H(+) [RHEA:32363]
